# Carbohydrate metabolism > ribose metabolism

Organism: Cucumis sativus L.
Source: MapMan bin assignment (PLAZA 5.0)

Carbohydrate metabolism > ribose metabolism > ribokinase (1):
- CsaV3_4G007980

Identifier: 3.8
Parent bin: Carbohydrate metabolism
Child terms with annotated genes: Carbohydrate metabolism > ribose metabolism > ribokinase (1)
